Acetyl-CoA biosynthesis in Streptococcus pseudoporcinus LQ 940-04

Class: Metabolic intermediate biosynthesis. Proteins placed by automatic annotation (unreviewed entries).

Sub-pathway: acetyl-CoA from acetate
Step 1 of 2: acetate kinase (EC 2.7.2.1). Genes: ackA (STRPS_0826, G5KA06)
  acetate + ATP = acetyl phosphate + ADP [RHEA:11352]
